# RNA biosynthesis > RNA polymerase III-dependent transcription > TATA-box-binding protein (TBP)

Organism: Oryza alta
Source: MapMan bin assignment (PLAZA 5.0)

Genes assigned to this bin (8):
- GWHGAZTO067461
- GWHGAZTO067374
- GWHGAZTO015604
- GWHGAZTO061011
- GWHGAZTO067375
- GWHGAZTO075756
- GWHGAZTO025830
- GWHGAZTO008662

Identifier: 15.4.1
Parent bin: RNA biosynthesis > RNA polymerase III-dependent transcription
